Hexose metabolism in Deinococcus hopiensis KR-140

Class: Carbohydrate metabolism. Proteins placed by automatic annotation (unreviewed entries).

Member: aldose 1-epimerase (EC 5.1.3.3). Genes: SAMN00790413_01590 (A0A1W1VGK5)
  alpha-D-glucose = beta-D-glucose [RHEA:10264]
